# Lactobacillus helveticus SCB0641

Carbohydrate-active enzymes of this genome, by CAZy family (locus or protein name [GenBank protein]).
Taxonomy ID: 1587
Lineage: cellular organisms; Bacteria; Bacillati; Bacillota; Bacilli; Lactobacillales; Lactobacillaceae; Lactobacillus
Glycoside Hydrolases (GH) in 23 proteins; GlycosylTransferases (GT) in 26 proteins; Carbohydrate Esterases (CE) in 1 proteins; Carbohydrate-Binding Modules (CBM) in 4 proteins

GH1
  MTX28_07300 [UOE22929.1]
  MTX28_02865 [UOE23988.1]
  MTX28_06580 [UOE22798.1]
GH2
  MTX28_03460 [UOE24093.1]
GH3
  MTX28_02075 [UOE23884.1]
GH4
  MTX28_08880 [UOE23203.1]
GH8
  MTX28_00595 [UOE23621.1]
GH13
  MTX28_05590 (TreC) [UOE22632.1]
  MTX28_10200 [UOE23418.1]
GH25
  MTX28_10485 [UOE23465.1]
  MTX28_07880 [UOE23037.1]
  MTX28_03975 [UOE24178.1]
GH31
  MTX28_09535 [UOE23315.1]
  MTX28_00760 [UOE23650.1]
GH32
  MTX28_01995 [UOE23873.1]
GH65
  MTX28_10190 [UOE23416.1]
GH73
  MTX28_00915 [UOE23679.1]
  MTX28_08295 [UOE23106.1]
GH170
  MTX28_10650 [UOE23497.1]
  MTX28_10345 [UOE23442.1]
GT1
  MTX28_09185 (fragment) [UOE23257.1]
  MTX28_09190 (fragment) [UOE23258.1]
GT2
  MTX28_00680 [UOE23635.1]
  MTX28_09130 (fragment) [UOE23246.1]
  MTX28_00590 [UOE23620.1]
  MTX28_06985 [UOE22873.1]
  MTX28_09170 [UOE23254.1]
GT4
  MTX28_02505 [UOE23937.1]
  MTX28_02510 [UOE23938.1]
  MTX28_09175 [UOE23255.1]
  MTX28_08340 [UOE23113.1]
GT5
  MTX28_07505 (GlgA) [UOE22968.1]
GT8
  MTX28_00440 [UOE23596.1]
  MTX28_00430 [UOE23594.1]
  MTX28_00435 [UOE23595.1]
GT26
  MTX28_08345 [UOE23114.1]
GT28
  MTX28_06880 (MurG) [UOE22854.1]
GT32
  MTX28_09165 [UOE23253.1]
  MTX28_08310 [UOE23108.1]
GT35
  MTX28_07500 [UOE22967.1]
GT51
  MTX28_04770 [UOE24327.1]
  MTX28_02905 [UOE23995.1]
GT111
  MTX28_09135 [UOE23247.1]
GT119
  MTX28_06750 [UOE22829.1]
  MTX28_07070 [UOE22889.1]
GT125
  MTX28_09155 [UOE23251.1]
CE9
  MTX28_08465 (NagA) [UOE23130.1]
CBM34+GH13
  MTX28_07495 [UOE22966.1]
  MTX28_10195 [UOE23417.1]
CBM48+GH13
  MTX28_07520 (GlgB) [UOE22971.1]
CBM50
  MTX28_06060 [UOE22710.1]